Lysine biosynthesis in Limnohabitans 63ED37-2

Genome GCF_001412535.1 (Betaproteobacteria); 10 of 12 orthologous groups present.

- MetL1, Aspartate kinase (COG0527; EC 2.7.2.4): L63ED372_RS08110 (WP_062405152.1, 420 aa)
- Asd, Aspartate-semialdehyde dehydrogenase (COG0136; EC 1.2.1.11): L63ED372_RS04175 (WP_062403711.1, 376 aa)
- DapA, 4-hydroxy-tetrahydrodipicolinate synthase (COG0329; EC 4.3.3.7): L63ED372_RS07180 (WP_062404831.1, 298 aa)
- DapB, 4-hydroxy-tetrahydrodipicolinate reductase (COG0289; EC 1.17.1.8): L63ED372_RS11270 (WP_062406037.1, 271 aa)
- DapD, Tetrahydrodipicolinate N-succinyltransferase (COG2171; EC 2.3.1.117): L63ED372_RS14815 (WP_062407040.1, 325 aa)
- AbgB, N-acetyldiaminopimelate deacetylase (COG1473; EC 3.5.1.47): L63ED372_RS00970 (WP_062402046.1, 396 aa), L63ED372_RS01365 (WP_062402248.1, 416 aa), L63ED372_RS01870 (WP_062402506.1, 403 aa), L63ED372_RS02310 (WP_062402739.1, 397 aa), L63ED372_RS03500 (WP_062403370.1, 403 aa), L63ED372_RS06095 (WP_062404356.1, 402 aa)
- DapF, Diaminopimelate epimerase (COG0253; EC 5.1.1.7): L63ED372_RS11580 (WP_062406091.1, 289 aa)
- LysA, Diaminopimelate decarboxylase (COG0019; EC 4.1.1.20): L63ED372_RS01555 (WP_062402358.1, 425 aa)
- ARO8, 2-aminoadipate aminotransferase (COG1167; EC 2.6.1.39): L63ED372_RS00150 (WP_062401629.1, 394 aa), L63ED372_RS06590 (WP_062407749.1, 398 aa)
- LysX, LysW-2-aminoadipate ligase (COG0189; EC 6.3.2.43): L63ED372_RS00415 (WP_062401745.1, 313 aa)
Not found in this genome: Lys2b (COG3320), Saccharopine reductase (COG1748)
